EMBL GEMs Donghicola eburneus DSM 29127: Nucleotide Metabolism
Organism: Donghicola eburneus DSM 29127
3 reactions and 3 genes.
The model file names no subsystems; reactions are grouped by the subsystem or pathway that their identifiers have in BiGG, VMH, KEGG or MetaCyc, so a group may be only a fragment of its pathway.

1. Adenylate kinase (Inorganic triphosphate) (ADK2), EC 2.7.4.3
   AMP + Inorganic triphosphate ⇌ ADP + Diphosphate  (cytosol)
   Genes: WP_072706311.1

2. CTP synthase  NH3 (CTPS1), EC 6.3.4.2
   ATP + Ammonium + UTP → ADP + CTP + 2 H+ + Phosphate  (cytosol)
   Genes: WP_072707309.1

3. 5-Methylcytosine aminohydrolase (MCSNAH), EC 3.5.4.1
   H+ + H2O + 5-Methylcytosine ⇌ Ammonium + Thymine  (cytosol)
   Genes: WP_072707454.1

Genes: WP_072706311.1, WP_072707309.1, WP_072707454.1